Pathway: Streptomycin biosynthesis - Bartonella apis
KEGG pathway bapi00521
Organism: Bartonella apis (Prokaryotes > Bacteria > Alphaproteobacteria > Bartonella)
The steps and any description are KEGG's general ones. This genome's genes are matched to them by orthology.
Class: Metabolism > Biosynthesis of other secondary metabolites

Streptomycin is an aminocyclitol-aminoglycoside antibiotic produced by Streptomyces griseus. Streptomycin consists of aminocyclitol (streptidine), 6-deoxyhexose (streptose), and N-methyl-L-glucosamine moieties, which are formed by independent biosynthetic pathways. All of the moieties are derived from D-glucose. The streptidine moiety is synthesized via myo-inositol, which is then oxidized at C-1 and transaminated to give scyllo-inosamine. After phosphorylation, the compound is transamidinated by arginine. The same procedure is repeated at the C-3 position. The streptose moiety is made from D-glucose via a dTDP-glucose pathway. The exact biosynthetic route for the N-methyl-L-glucosamine moiety is unknown, though the biosynthetic gene cluster have been proposed.

Reactions:
D-Glucose 1-phosphate <=> D-Glucose 6-phosphate (R08639, EC 5.4.2.2). Catalysed by phosphoglucomutase: BBC0122_004870.
1D-myo-Inositol 3-phosphate => myo-Inositol. 1D-myo-Inositol 3-phosphate + H2O <=> myo-Inositol + Orthophosphate (R01187, EC 3.1.3.25). Catalysed by myo-inositol-1(or 4)-monophosphatase: BBC0122_003400, BBC0122_022650.
D-Glucose => D-Glucose 6-phosphate. ATP + D-Glucose <=> ADP + D-Glucose 6-phosphate (R00299, EC 2.7.1.2). Catalysed by glucokinase: BBC0122_018270.

Compounds on the reference map, across all species:
D-Glucose; D-Glucose 6-phosphate; D-Glucose 1-phosphate; myo-Inositol; Streptomycin; dTDP-4-dehydro-beta-L-rhamnose; 2,4,6/3,5-Pentahydroxycyclohexanone; dTDP-glucose; Streptidine 6-phosphate; Streptomycin 6-phosphate; 1-Amino-1-deoxy-scyllo-inositol; Dihydrostreptomycin 6-phosphate; 1-Amino-1-deoxy-scyllo-inositol 4-phosphate; 1-Guanidino-1-deoxy-scyllo-inositol 4-phosphate; 1D-1-Guanidino-3-amino-1,3-dideoxy-scyllo-inositol; dTDP-L-rhamnose; dTDP-L-dihydrostreptose; 1D-myo-Inositol 3-phosphate; 1-Guanidino-1-deoxy-scyllo-inositol; 1D-1-Guanidino-1-deoxy-3-dehydro-scyllo-inositol; O-(1->4)-alpha-L-Dihydrostreptosyl-streptidine 6-phosphate; NDP-N-methyl-L-glucosamine; N1-Amidinostreptamine 6-phosphate; dTDP-4-oxo-6-deoxy-D-glucose

Drugs:
Streptomycin (INN)
